# Terpenoid backbone biosynthesis - Streptomyces cyaneofuscatus
KEGG pathway scye00900
Organism: Streptomyces cyaneofuscatus (Prokaryotes > Bacteria > Actinomycetota > Streptomyces)
Projected from a reference pathway through KEGG orthologs, so not all of it need apply to this organism.
Class: Metabolism > Metabolism of terpenoids and polyketides

C5 isoprenoid biosynthesis, non-mevalonate pathway (module M00096, complete in this genome):
Step 1: D-Glyceraldehyde 3-phosphate + Pyruvate <=> 1-Deoxy-D-xylulose 5-phosphate. Pyruvate + D-Glyceraldehyde 3-phosphate <=> 1-Deoxy-D-xylulose 5-phosphate + CO2 (R05636, EC 2.2.1.7). Catalysed by 1-deoxy-D-xylulose-5-phosphate synthase: dxs (R2B67_06135).
Step 2: 1-Deoxy-D-xylulose 5-phosphate => 2-C-Methyl-D-erythritol 4-phosphate. 2-C-Methyl-D-erythritol 4-phosphate + NADP+ <=> 1-Deoxy-D-xylulose 5-phosphate + NADPH + H+ (R05688, EC 1.1.1.267). Catalysed by 1-deoxy-D-xylulose-5-phosphate reductoisomerase: dxr (R2B67_07910).
Step 3: 2-C-Methyl-D-erythritol 4-phosphate => 4-(Cytidine 5'-diphospho)-2-C-methyl-D-erythritol. 2-C-Methyl-D-erythritol 4-phosphate + CTP <=> 4-(Cytidine 5'-diphospho)-2-C-methyl-D-erythritol + Diphosphate (R05633, EC 2.7.7.60). Catalysed by 2-C-methyl-D-erythritol 4-phosphate cytidylyltransferase: R2B67_11490, ispD (R2B67_15930).
Step 4: 4-(Cytidine 5'-diphospho)-2-C-methyl-D-erythritol => 2-Phospho-4-(cytidine 5'-diphospho)-2-C-methyl-D-erythritol. 4-(Cytidine 5'-diphospho)-2-C-methyl-D-erythritol + ATP <=> 2-Phospho-4-(cytidine 5'-diphospho)-2-C-methyl-D-erythritol + ADP (R05634, EC 2.7.1.148). Catalysed by 4-diphosphocytidyl-2-C-methyl-D-erythritol kinase: R2B67_21845.
Step 5: 2-Phospho-4-(cytidine 5'-diphospho)-2-C-methyl-D-erythritol => 2-C-Methyl-D-erythritol 2,4-cyclodiphosphate. 2-Phospho-4-(cytidine 5'-diphospho)-2-C-methyl-D-erythritol <=> 2-C-Methyl-D-erythritol 2,4-cyclodiphosphate + CMP (R05637, EC 4.6.1.12). Catalysed by 2-C-methyl-D-erythritol 2,4-cyclodiphosphate synthase: ispF (R2B67_15925).
Step 6: 2-C-Methyl-D-erythritol 2,4-cyclodiphosphate => 1-Hydroxy-2-methyl-2-butenyl 4-diphosphate. 2-C-Methyl-D-erythritol 2,4-cyclodiphosphate + 2 Reduced ferredoxin <=> 1-Hydroxy-2-methyl-2-butenyl 4-diphosphate + H2O + 2 Oxidized ferredoxin (R08689, EC 1.17.7.1). Catalysed by (E)-4-hydroxy-3-methylbut-2-enyl-diphosphate synthase: ispG (R2B67_07900). Alternatively: 1-Hydroxy-2-methyl-2-butenyl 4-diphosphate + H2O + Oxidized flavodoxin <=> 2-C-Methyl-D-erythritol 2,4-cyclodiphosphate + Reduced flavodoxin (R10859, EC 1.17.7.3). Catalysed by (E)-4-hydroxy-3-methylbut-2-enyl-diphosphate synthase: ispG.
Step 7: 1-Hydroxy-2-methyl-2-butenyl 4-diphosphate => Isopentenyl diphosphate. 1-Hydroxy-2-methyl-2-butenyl 4-diphosphate + 2 Reduced ferredoxin + 2 H+ <=> Isopentenyl diphosphate + 2 Oxidized ferredoxin + H2O (R05884, EC 1.17.7.4). Catalysed by 4-hydroxy-3-methylbut-2-en-1-yl diphosphate reductase: R2B67_11550.
Step 8: Isopentenyl diphosphate <=> Dimethylallyl diphosphate (R01123, EC 5.3.3.2). Catalysed by isopentenyl-diphosphate Delta-isomerase: idi (R2B67_03390).

C10-C20 isoprenoid biosynthesis, bacteria (module M00364, complete in this genome):
Step 1: Dimethylallyl diphosphate + Isopentenyl diphosphate => Geranyl diphosphate. Dimethylallyl diphosphate + Isopentenyl diphosphate <=> Diphosphate + Geranyl diphosphate (R01658, EC 2.5.1.1). Catalysed by geranylgeranyl diphosphate synthase, type I: R2B67_00685, R2B67_01540, R2B67_03320, R2B67_10295, R2B67_19345; geranylgeranyl diphosphate synthase, type II: R2B67_22325.
Step 2: Geranyl diphosphate + Isopentenyl diphosphate => trans,trans-Farnesyl diphosphate. Geranyl diphosphate + Isopentenyl diphosphate <=> Diphosphate + trans,trans-Farnesyl diphosphate (R02003, EC 2.5.1.10). Catalysed by geranylgeranyl diphosphate synthase, type I: R2B67_00685, R2B67_01540, R2B67_03320, R2B67_10295, R2B67_19345; geranylgeranyl diphosphate synthase, type II: R2B67_22325.
Step 3: trans,trans-Farnesyl diphosphate + Isopentenyl diphosphate => Geranylgeranyl diphosphate. trans,trans-Farnesyl diphosphate + Isopentenyl diphosphate <=> Diphosphate + Geranylgeranyl diphosphate (R02061, EC 2.5.1.29). Catalysed by geranylgeranyl diphosphate synthase, type I: R2B67_00685, R2B67_01540, R2B67_03320, R2B67_10295, R2B67_19345; geranylgeranyl diphosphate synthase, type II: R2B67_22325.

Further reactions:
* Acetyl-CoA <=> Acetoacetyl-CoA. 2 Acetyl-CoA <=> CoA + Acetoacetyl-CoA (R00238, EC 2.3.1.9). Catalysed by acetyl-CoA C-acetyltransferase: R2B67_03470, R2B67_05485, R2B67_09635, R2B67_20845, R2B67_22275, R2B67_26825, R2B67_28465, R2B67_35175.
* trans-Anhydromevalonate 5-phosphate => Isopentenyl phosphate. trans-Anhydromevalonate 5-phosphate <=> Isopentenyl phosphate + CO2 (R12895, EC 4.1.1.126). Catalysed by flavin prenyltransferase: R2B67_20790.
* Geranyl diphosphate + Isopentenyl diphosphate => 2-cis,6-trans-Farnesyl diphosphate. Geranyl diphosphate + Isopentenyl diphosphate <=> 2-cis,6-trans-Farnesyl diphosphate + Diphosphate (R08528, EC 2.5.1.68). Catalysed by short-chain Z-isoprenyl diphosphate synthase: R2B67_08800, R2B67_11685.
* 1-Hydroxy-2-methyl-2-butenyl 4-diphosphate => Dimethylallyl diphosphate. Dimethylallyl diphosphate + 2 Oxidized ferredoxin + H2O <=> 1-Hydroxy-2-methyl-2-butenyl 4-diphosphate + 2 Reduced ferredoxin + 2 H+ (R08210, EC 1.17.7.4). Catalysed by 4-hydroxy-3-methylbut-2-en-1-yl diphosphate reductase: R2B67_11550.
* trans,trans-Farnesyl diphosphate => di-trans,poly-cis-Undecaprenyl diphosphate. trans,trans-Farnesyl diphosphate + 8 Isopentenyl diphosphate <=> di-trans,poly-cis-Undecaprenyl diphosphate + 8 Diphosphate (R06447, EC 2.5.1.31). Catalysed by undecaprenyl diphosphate synthase: R2B67_25655.

Modules complete in this genome:
* C10-C20 isoprenoid biosynthesis, bacteria (M00364)
* C10-C20 isoprenoid biosynthesis, archaea (M00365)
* C5 isoprenoid biosynthesis, non-mevalonate pathway (M00096)
